L-lysine biosynthesis via DAP pathway in Diacronema lutheri

Class: Amino-acid biosynthesis. Proteins placed by automatic annotation (unreviewed entries).

Sub-pathway: (S)-tetrahydrodipicolinate from L-aspartate
Step 1 of 4: aspartate kinase (EC 2.7.2.4). Genes: KFE25_010929 (A0A8J5XJP8)
  L-aspartate + ATP = 4-phospho-L-aspartate + ADP [RHEA:23776]
Step 2 of 4: aspartate-semialdehyde dehydrogenase (EC 1.2.1.11). Genes: KFE25_012136 (A0A8J5XBC2), KFE25_002103 (A0A8J5XLE8)
  L-aspartate 4-semialdehyde + phosphate + NADP(+) = 4-phospho-L-aspartate + NADPH + H(+) [RHEA:24284]
Step 3 of 4: 4-hydroxy-tetrahydrodipicolinate synthase (EC 4.3.3.7). Genes: KFE25_013471 (A0A8J5XNF8)
  L-aspartate 4-semialdehyde + pyruvate = (2S,4S)-4-hydroxy-2,3,4,5-tetrahydrodipicolinate + H2O + H(+) [RHEA:34171]

Sub-pathway: DL-2,6-diaminopimelate from LL-2,6-diaminopimelate
Step 1 of 1: diaminopimelate epimerase (EC 5.1.1.7). Genes: KFE25_001313 (A0A8J5XME3)
  (2S,6S)-2,6-diaminopimelate = meso-2,6-diaminopimelate [RHEA:15393]
